Hydrogen sulfide biosynthesis in Qingshengfaniella alkalisoli

Class: Sulfur metabolism. Proteins placed by automatic annotation (unreviewed entries).

Sub-pathway: sulfite from sulfate
Step 1 of 3: sulfate adenylyltransferase (EC 2.7.7.4); adenylyl-sulfate kinase (EC 2.7.1.25). Genes: cysC (FPZ52_14275, A0A5B8J945)
  sulfate + ATP + H(+) = adenosine 5'-phosphosulfate + diphosphate [RHEA:18133]
  adenosine 5'-phosphosulfate + ATP = 3'-phosphoadenylyl sulfate + ADP + H(+) [RHEA:24152]
